Valine, leucine, and isoleucine metabolism in Helicobacter pullorum MIT 98 5489
Subsystem of AGORA2 Helicobacter pullorum MIT 98 5489, a genome-scale metabolic model of Helicobacter pullorum MIT 98 5489, version 2.01. It holds 21 reactions and 13 genes.
Reactions are grouped by the subsystem they have in other AGORA2 strains.

1. (S)-2-methylbutanoyl-CoA:oxygen 2,3-oxidoreductase (ACOAD20), EC 1.3.8.1
   2 2-methylbutanoyl-CoA(4-) + O2 -> 2 2-methylcrotonoyl-CoA(4-) + 2 Water  (cytoplasm)
   Genes: 537972.5.peg.1926

2. dihydroxy-acid dehydratase (2,3-dihydroxy-3-methylbutanoate) (DHAD1), EC 4.2.1.9
   (R)-2,3-Dihydroxy-3-methylbutanoate -> 3-methyl-2-oxobutanoate + Water  (cytoplasm)
   Genes: 537972.5.304.peg

3. 3-methyl-2-oxobutanoate synthase (3MOBS), EC 2.3.3.13, 4.1.3.12
   3-Carboxy-3-hydroxy-4-methylpentanoate + Coenzyme A + proton <-> 3-methyl-2-oxobutanoate + Acetyl-CoA + Water  (cytoplasm)
   Genes: 537972.5.634.peg

4. Valine Transaminase (VALTA), EC 2.6.1.42, 2.6.1.6
   2-Oxoglutarate + L-valine <-> 3-methyl-2-oxobutanoate + L-glutamate  (cytoplasm)
   Genes: 537972.5.1864_18.peg

5. Isoleucine Transaminase (ILETA), EC 2.6.1.42
   2-Oxoglutarate + L-isoleucine <-> 3-methyl-2-oxopentanoate + L-glutamate  (cytoplasm)
   Genes: 537972.5.1864_18.peg

6. Leucine Transaminase (LEUTA), EC 2.6.1.42, 2.6.1.6, 2.6.1.67
   2-Oxoglutarate + L-leucine <-> 4-methyl-2-oxopentanoate + L-glutamate  (cytoplasm)
   Genes: 537972.5.1864_18.peg

7. (2R,3S)-3-methylmalate:NAD+ oxidoreductase (IPMD2)
   D-erythro-3-Methylmalate + Nicotinamide adenine dinucleotide -> 2-Oxobutanoate + Carbon dioxide + Nicotinamide adenine dinucleotide - reduced  (cytoplasm)
   Genes: 537972.5.627.peg

8. (S)-2-Aceto-2-hydroxybutanoate pyruvate-lyase (carboxylating) (ACHBPL), EC 2.2.1.6
   2-Oxobutanoate + Hydroxy ethyl Thiamin diphosphate <-> (S)-2-Aceto-2-hydroxybutanoate + Thiamine diphosphate  (cytoplasm)
   Genes: 537972.5.531_6.peg or 537972.5.532_7.peg

9. (S)-2-Aceto-2-hydroxybutanoate isomerase (2AHBUTI), EC 1.1.1.86, 5.4.99.3
   (S)-2-Aceto-2-hydroxybutanoate <-> (R)-3-Hydroxy-3-methyl-2-oxopentanoate  (cytoplasm)
   Genes: 537972.5.peg.1101

10. (R)-2,3-Dihydroxy-3-methylpentanoate:NADP+ oxidoreductase (23DHMPO), EC 1.1.1.86
   (R)-2,3-Dihydroxy-3-methylpentanoate + Nicotinamide adenine dinucleotide phosphate <-> (R)-3-Hydroxy-3-methyl-2-oxopentanoate + proton + Nicotinamide adenine dinucleotide phosphate - reduced  (cytoplasm)
   Genes: 537972.5.peg.1101

11. ketol-acid reductoisomerase (2-Acetolactate) (KARA2), EC 1.1.1.86
   (S)-2-Aceto-2-hydroxybutanoate + proton + Nicotinamide adenine dinucleotide phosphate - reduced <-> (R)-2,3-Dihydroxy-3-methylpentanoate + Nicotinamide adenine dinucleotide phosphate  (cytoplasm)
   Genes: 537972.5.1101.peg

12. Dihydroxy-acid dehydratase (2,3-dihydroxy-3-methylpentanoate) (DHAD2), EC 4.2.1.9
   (R)-2,3-Dihydroxy-3-methylpentanoate -> 3-methyl-2-oxopentanoate + Water  (cytoplasm)
   Genes: 537972.5.304.peg

13. pyruvatethiamin diphosphate acetaldehydetransferase (ACLS_a), EC 2.2.1.6
   proton + Pyruvate + Thiamine diphosphate -> Carbon dioxide + Hydroxy ethyl Thiamin diphosphate  (cytoplasm)
   Genes: 537972.5.peg.531 and 537972.5.peg.532

14. 2-Acetolactate pyruvate-lyase (carboxylating) (ACLS_b), EC 2.2.1.6
   (S)-2-Acetolactate + Thiamine diphosphate <-> Hydroxy ethyl Thiamin diphosphate + Pyruvate  (cytoplasm)
   Genes: 537972.5.531_6.peg or 537972.5.532_7.peg

15. 3-isopropylmalate dehydrogenase (EC 1.1.1.85) (IPMDr)
   3-Carboxy-2-hydroxy-4-methylpentanoate + Nicotinamide adenine dinucleotide <-> 3-Carboxy-4-methyl-2-oxopentanoate + proton + Nicotinamide adenine dinucleotide - reduced  (cytoplasm)
   Genes: 537972.5.627.peg

16. 2-Oxo-4-methyl-3-carboxypentanoate decarboxylation (OMCDC), EC 1.1.1.85
   3-Carboxy-4-methyl-2-oxopentanoate + proton -> 4-methyl-2-oxopentanoate + Carbon dioxide  (cytoplasm)

17. 3-isopropylmalate dehydratase (IPPMIa), EC 4.2.1.33
   3-Carboxy-2-hydroxy-4-methylpentanoate <-> 2-Isopropylmaleate + Water  (cytoplasm)
   Genes: 537972.5.1868_15.peg or 537972.5.626_16.peg

18. 2-isopropylmalate hydratase (IPPMIb), EC 4.2.1.33
   2-Isopropylmaleate + Water <-> 3-Carboxy-3-hydroxy-4-methylpentanoate  (cytoplasm)
   Genes: 537972.5.1868_15.peg or 537972.5.626_16.peg

19. ketol-acid reductoisomerase (2,3-dihydroxy-3-methylbutanoate) (KARA1), EC 1.1.1.86
   (R)-2,3-Dihydroxy-3-methylbutanoate + Nicotinamide adenine dinucleotide phosphate <-> (S)-2-Acetolactate + proton + Nicotinamide adenine dinucleotide phosphate - reduced  (cytoplasm)
   Genes: 537972.5.1101.peg

20. (S)-2-Acetolactate isomerase (ALACI), EC 5.4.99.3, 1.1.1.86
   (S)-2-Acetolactate <-> 2-Oxo-3-hydroxyisovalerate  (cytoplasm)
   Genes: 537972.5.1101.peg

21. ketol-acid reductoisomerase (2,3-dihydroxy-3-methylbutanoate) (KARA3), EC 1.1.1.86
   (R)-2,3-Dihydroxy-3-methylbutanoate + Nicotinamide adenine dinucleotide phosphate <-> 2-Oxo-3-hydroxyisovalerate + proton + Nicotinamide adenine dinucleotide phosphate - reduced  (cytoplasm)
   Genes: 537972.5.1101.peg

Genes: 537972.5.peg.1101, 537972.5.634.peg, 537972.5.531_6.peg, 537972.5.532_7.peg, 537972.5.peg.531, 537972.5.peg.532, 537972.5.peg.1926, 537972.5.1101.peg, 537972.5.304.peg, 537972.5.1864_18.peg, 537972.5.627.peg, 537972.5.1868_15.peg, 537972.5.626_16.peg